Glycerophospholipid metabolism in Lodderomyces elongisporus (strain ATCC 11503 / CBS 2605 / JCM 1781 / NBRC 1676 / NRRL YB-4239)
Subsystem of Path2Models BMID000000140951, a genome-scale metabolic model of Lodderomyces elongisporus (strain ATCC 11503 / CBS 2605 / JCM 1781 / NBRC 1676 / NRRL YB-4239). It holds 45 reactions and 34 genes.
The model assigns no subsystems; reactions are grouped by the KEGG pathway of their KEGG reaction, so a group may be only a fragment of its pathway. Arrows are two-way because the pipeline did not curate directions.

1. CDP-diacylglycerol:L-serine 3-phosphatidyltransferase (MNXR58187_i), EC 2.7.8.8
   H(+) + CMP + 3-sn-phosphatidyl-L-serine ⇌ a CDP-diacylglycerol + L-serine  (intracellular)
   Genes: LELG_00799

2. CDP-diacylglycerol:myo-inositol 3-phosphatidyltransferase (MNXR8432_i), EC 2.7.8.11
   H(+) + CMP + a 1-phosphatidyl-1D-myo-inositol ⇌ myo-inositol + a CDP-diacylglycerol  (intracellular)
   Genes: LELG_05687

3. CTP:phosphatidate cytidyltransferase (MNXR5890_i), EC 2.7.7.41
   H(+) + diphosphate(3-) + a CDP-diacylglycerol ⇌ H(+) + a 1,2-diacylglycerol-3-phosphate + CTP(3-)  (intracellular)
   Genes: LELG_03915

4. 1,2-diacyl-sn-glycerol 3-phosphate phosphohydrolase (MNXR4097_i), EC 3.1.3.4, 3.1.3.81
   1,2-diacyl-sn-glycerol + phosphate ⇌ a 1,2-diacylglycerol-3-phosphate + H2O  (intracellular)
   Genes: LELG_01127 or LELG_01240

5. acyl-CoA:1-acyl-sn-glycerol-3-phosphate 2-O-acyltransferase (MNXR7806_i), EC 2.3.1.51
   a 1,2-diacylglycerol-3-phosphate + CoA ⇌ 1-acyl-sn-glycerol 3-phosphate + acyl-CoA  (intracellular)
   Genes: LELG_02045 or LELG_02304 or LELG_02472

6. acyl-CoA:sn-glycerol-3-phosphate 1-O-acyltransferase (MNXR6027_i), EC 2.3.1.15
   CoA + 1-acyl-sn-glycerol 3-phosphate ⇌ acyl-CoA + sn-glycerol 3-phosphate(2-)  (intracellular)
   Genes: LELG_00726 or LELG_02141

7. Acyl-CoA:glycerone-phosphate O-acyltransferase (MNXR7799_i), EC 2.3.1.42
   CoA + 1-acylglycerone 3-phosphate ⇌ acyl-CoA + glycerone phosphate  (intracellular)
   Genes: LELG_00726 or LELG_02141

8. Acyl-CoA:1-acyl-sn-glycero-3-phosphocholine O-acyltransferase (MNXR56278_i), EC 2.3.1.23, 2.3.1.51
   a 1,2-diacyl-sn-glycero-3-phosphocholine + CoA ⇌ acyl-CoA + 1-acylglycerophosphocholine  (intracellular)
   Genes: LELG_02472

9. Phosphatidylcholine 2-acylhydrolase (MNXR59236_i), EC 3.1.1.4
   H(+) + fatty acid anion + 1-acylglycerophosphocholine ⇌ H(+) + a 1,2-diacyl-sn-glycero-3-phosphocholine + H2O  (intracellular)
   Genes: LELG_02304

10. Phosphatidylcholine phosphatidohydrolase (MNXR25497_i), EC 3.1.4.4
   H(+) + a 1,2-diacylglycerol-3-phosphate + choline ⇌ a 1,2-diacyl-sn-glycero-3-phosphocholine + H2O  (intracellular)
   Genes: LELG_03494

11. S-Adenosyl-L-methionine:phosphatidyl-N-dimethylethanolamine N-methyltransferase (MNXR35594_i), EC 2.1.1.16, 2.1.1.71
   H(+) + a 1,2-diacyl-sn-glycero-3-phosphocholine + S-adenosyl-L-homocysteine ⇌ S-adenosyl-L-methionine + phosphatidyl-N,N-dimethylethanolamine  (intracellular)
   Genes: LELG_02689

12. S-Adenosyl-L-methionine:phosphatidyl-N-methylethanolamine N-methyltransferase (MNXR48573_i), EC 2.1.1.16, 2.1.1.71
   H(+) + S-adenosyl-L-homocysteine + phosphatidyl-N,N-dimethylethanolamine ⇌ S-adenosyl-L-methionine + phosphatidyl-N-methylethanolamine  (intracellular)
   Genes: LELG_02689

13. S-Adenosyl-L-methionine:phosphatidylethanolamine N-methyltransferase (MNXR56801_i), EC 2.1.1.17
   H(+) + S-adenosyl-L-homocysteine + phosphatidyl-N-methylethanolamine ⇌ S-adenosyl-L-methionine + sn-glycero-3-phosphoethanolamine zwitterion  (intracellular)
   Genes: LELG_00214

14. S-adenosyl-L-methionine:1,2-diacyl-sn-glycerol 3-amino-3-carboxypropyltransferase (MNXR22077_i)
   H(+) + a diacylglycerolhomoserine + 5'-S-methyl-5'-thioadenosine ⇌ S-adenosyl-L-methionine + 1,2-diacyl-sn-glycerol  (intracellular)
   Genes: LELG_00886

15. CDPethanolamine:1,2-diacylglycerol ethanolaminephosphotransferase (MNXR57117_i), EC 2.7.8.1
   H(+) + CMP + sn-glycero-3-phosphoethanolamine zwitterion ⇌ CDP-ethanolamine(1-) + 1,2-diacyl-sn-glycerol  (intracellular)
   Genes: LELG_05115

16. CTP:1,2-diacyl-sn-glycerol 3-phosphotransferase (MNXR61271_i), EC 2.7.1.174
   H(+) + a 1,2-diacylglycerol-3-phosphate + CDP ⇌ 1,2-diacyl-sn-glycerol + CTP(3-)  (intracellular)
   Genes: LELG_01240 or LELG_01127

17. ATP:1,2-diacylglycerol 3-phosphotransferase (MNXR1417_i), EC 2.7.1.107
   H(+) + a 1,2-diacylglycerol-3-phosphate + ADP ⇌ ATP + 1,2-diacyl-sn-glycerol  (intracellular)
   Genes: LELG_01127 or LELG_01240

18. CTP:choline-phosphate cytidylyltransferase (MNXR1143_i), EC 2.7.7.15
   H(+) + choline phosphate + CTP(3-) ⇌ H(+) + diphosphate(3-) + CDP-choline(1-)  (intracellular)
   Genes: LELG_04269

19. CTP:ethanolamine-phosphate cytidylyltransferase (MNXR4163_i), EC 2.7.7.14
   H(+) + diphosphate(3-) + CDP-ethanolamine(1-) ⇌ H(+) + phosphoethanolamine + CTP(3-)  (intracellular)
   Genes: LELG_01190

20. ATP:ethanolamine O-phosphotransferase (MNXR1922_i), EC 2.7.1.82
   H(+) + phosphoethanolamine + ADP ⇌ ethanolamine + ATP  (intracellular)
   Genes: LELG_05476

21. Phosphatidylethanolamine phosphatidohydrolase (MNXR56087_i), EC 3.1.4.4
   H2O + sn-glycero-3-phosphoethanolamine zwitterion ⇌ a 1,2-diacylglycerol-3-phosphate + ethanolamine  (intracellular)
   Genes: LELG_03494

22. sn-Glycero-3-phosphoethanolamine glycerophosphohydrolase (MNXR2803_i), EC 3.1.4.2, 3.1.4.46
   H2O + sn-glycero-3-phosphoethanolamine zwitterion ⇌ H(+) + ethanolamine + sn-glycerol 3-phosphate(2-)  (intracellular)
   Genes: LELG_04844

23. L-1-phosphatidylethanolamine:L-serine phosphatidyltransferase (MNXR57369_i), EC 2.7.8.29
   ethanolamine + 3-sn-phosphatidyl-L-serine ⇌ sn-glycero-3-phosphoethanolamine zwitterion + L-serine  (intracellular)
   Genes: LELG_01495

24. Phosphatidylethanolamine 2-acylhydrolase (MNXR56216_i), EC 3.1.1.4
   H2O + sn-glycero-3-phosphoethanolamine zwitterion ⇌ H(+) + fatty acid anion + 1-acyl-sn-glycero-3-phosphoethanolamine  (intracellular)
   Genes: LELG_02304

25. 1-Acyl-sn-glycero-3-phosphoethanolamine aldehydohydrolase (MNXR56242_i), EC 3.1.1.5
   H2O + 1-acyl-sn-glycero-3-phosphoethanolamine ⇌ H(+) + sn-glycero-3-phosphoethanolamine zwitterion + fatty acid anion  (intracellular)
   Genes: LELG_00380 or LELG_03038 or LELG_05352 or LELG_05397

26. L-2-Lysophosphatidylethanolamine aldehydohydrolase (MNXR5602_i), EC 3.1.1.5
   H2O + 2-acyl-sn-glycero-3-phosphoethanolamine ⇌ sn-glycero-3-phosphoethanolamine zwitterion + fatty acid anion  (intracellular)
   Genes: LELG_05397

27. R02744 (MNXR56382_i), EC 3.1.1.5
   H2O + 2-acylglycerophosphocholine ⇌ H(+) + L-alpha-glycerophosphocholine + fatty acid anion  (intracellular)
   Genes: LELG_05397

28. 1-Acyl-sn-glycero-3-phosphocholine acylhydrolase (MNXR54747_i), EC 3.1.1.4, 3.1.1.5
   H2O + 1-acylglycerophosphocholine ⇌ L-alpha-glycerophosphocholine + fatty acid anion  (intracellular)
   Genes: LELG_00380 or LELG_03038 or LELG_05352 or LELG_05397

29. cardiolipin acylhydrolase (MNXR61018_i), EC 3.1.1.-
   H2O + a cardiolipin ⇌ H(+) + a monolysocardiolipin + fatty acid anion  (intracellular)
   Genes: LELG_04637 or LELG_05036

30. R09037 (MNXR61017_i), EC 2.3.1.-
   CoA + a cardiolipin ⇌ a monolysocardiolipin + acyl-CoA  (intracellular)
   Genes: LELG_02399

31. Acyl-CoA:1-acyl-sn-glycero-3-phosphoethanolamine O-acyltransferase (MNXR56385_i), EC 2.3.1.23, 2.3.1.51
   CoA + sn-glycero-3-phosphoethanolamine zwitterion ⇌ acyl-CoA + 1-acyl-sn-glycero-3-phosphoethanolamine  (intracellular)
   Genes: LELG_02472

32. acyl-CoA:1-acyl-sn-glycero-3-phosphoinositol O-acyltransferase (MNXR61014_i), EC 2.3.1.-, 2.3.1.51
   CoA + a 1-phosphatidyl-1D-myo-inositol ⇌ acyl-CoA + 1-acylglycerophosphoinositol  (intracellular)
   Genes: LELG_02472

33. acyl-CoA:1-acyl-sn-glycero-3-phosphoglycerol O-acyltransferase (MNXR61016_i), EC 2.3.1.-, 2.3.1.51
   CoA + sn-glycerol 3-phosphate(2-) ⇌ acyl-CoA + 1-acyl-sn-glycero-3-phosphoglycerol  (intracellular)
   Genes: LELG_02472

34. acyl-CoA:1-acyl-sn-glycero-3-phosphoserine O-acyltransferase (MNXR61015_i), EC 2.3.1.-, 2.3.1.51
   CoA + 3-sn-phosphatidyl-L-serine ⇌ 1-acyl-sn-glycero-3-phosphoserine + acyl-CoA  (intracellular)
   Genes: LELG_02472

35. sn-Glycero-3-phosphocholine glycerophosphohydrolase (MNXR2802_i), EC 3.1.4.2, 3.1.4.46
   H2O + L-alpha-glycerophosphocholine ⇌ H(+) + sn-glycerol 3-phosphate(2-) + choline  (intracellular)
   Genes: LELG_04844

36. ATP:choline phosphotransferase (MNXR1153_i), EC 2.7.1.32
   H(+) + choline phosphate + ADP ⇌ ATP + choline  (intracellular)
   Genes: LELG_02884

37. Phosphocholine phosphohydrolase (MNXR1142_i), EC 2.7.7.15, 3.1.3.75
   H2O + choline phosphate ⇌ phosphate + choline  (intracellular)
   Genes: LELG_02884

38. sn-Glycerol-3-phosphate:NAD+ 2-oxidoreductase (MNXR2438_i), EC 1.1.1.261, 1.1.1.8, 1.1.1.94
   H(+) + NADH(2-) + glycerone phosphate ⇌ sn-glycerol 3-phosphate(2-) + NAD(+)  (intracellular)
   Genes: LELG_02389 or LELG_04817

39. sn-Glycerol-3-phosphate:(acceptor) 2-oxidoreductase (MNXR55514_i), EC 1.1.5.3, 1.1.99.5
   H(+) + sn-glycerol 3-phosphate(2-) + FAD ⇌ H(+) + FADH2 + glycerone phosphate  (intracellular)
   Genes: LELG_05741

40. CDP-diacylglycerol:sn-glycerol-3-phosphate 3-phosphatidyltransferase (MNXR1099_i), EC 2.7.8.5
   H(+) + CMP + 3-(3-sn-phosphatidyl)-sn-glycerol 1-phosphate ⇌ a CDP-diacylglycerol + sn-glycerol 3-phosphate(2-)  (intracellular)
   Genes: LELG_05565

41. CDP-diacylglycerol:phosphatidylglycerol 3-phosphatidyltransferase (MNXR59314_i), EC 2.7.8.-, 2.7.8.5
   H(+) + CMP + a cardiolipin ⇌ a CDP-diacylglycerol + sn-glycerol 3-phosphate(2-)  (intracellular)
   Genes: LELG_01451

42. R07390 (MNXR56282_i), EC 2.7.8.-
   alditol + a cardiolipin ⇌ 2 sn-glycerol 3-phosphate(2-)  (intracellular)
   Genes: LELG_01451

43. Phsophatidyl-L-serine carboxy-lyase (MNXR56304_i), EC 4.1.1.65
   H(+) + 3-sn-phosphatidyl-L-serine ⇌ CO(2) + sn-glycero-3-phosphoethanolamine zwitterion  (intracellular)
   Genes: LELG_01495

44. S-adenosylmethionine:diacylglycerylhomoserine N-methyltransferase (diacylglyceryl-N,N,N-trimethylhomoserine-forming) (MNXR22078_i)
   3 H(+) + a diacylglyceryl-N,N,N-trimethylhomoserine + 3 S-adenosyl-L-homocysteine ⇌ a diacylglycerolhomoserine + 3 S-adenosyl-L-methionine  (intracellular)
   Genes: LELG_00886

45. R02756 (MNXR476_i), EC 1.1.1.101
   H(+) + 1-acylglycerone 3-phosphate + NADPH ⇌ 1-acyl-sn-glycerol 3-phosphate + NADP(+)  (intracellular)
   Genes: LELG_02144

Genes: LELG_00799, LELG_01127, LELG_01240, LELG_02045, LELG_02304, LELG_02472, LELG_00726, LELG_02141, LELG_05687, LELG_04269, LELG_02884, LELG_01190, LELG_05476, LELG_03494, LELG_04844, LELG_02389, LELG_04817, LELG_05741, LELG_05115, LELG_00380, LELG_03038, LELG_05352, LELG_05397, LELG_03915, LELG_02144, LELG_01495, LELG_00214, LELG_05565, LELG_01451, LELG_02399, LELG_04637, LELG_05036, LELG_00886, LELG_02689